Cysteine biosynthesis in Caulobacter vibrioides CB15

Genome GCF_000006905.1 (Alphaproteobacteria); 7 of 8 orthologous groups present.

- CysN, Sulfate adenylyltransferase large subunit (COG2895; EC 2.7.7.4): CC_RS07770 (WP_010919356.1, 635 aa)
  sulfate + ATP + H(+) = adenosine 5'-phosphosulfate + diphosphate
- CysC, Adenylylsulfate kinase (COG0529; EC 2.7.1.25): CC_RS07770 (WP_010919356.1, 635 aa)
  adenosine 5'-phosphosulfate + ATP = 3'-phosphoadenylyl sulfate + ADP + H(+)
- CysH, Phosphoadenylyl sulfate (PAPS) reductase (COG0175; EC 1.8.4.8): CC_RS05900 (WP_010919005.1, 244 aa), CC_RS07775 (WP_012640249.1, 326 aa)
  [thioredoxin]-disulfide + sulfite + adenosine 3',5'-bisphosphate + 2 H(+) = [thioredoxin]-dithiol + 3'-phosphoadenylyl sulfate
- CysJ, Sulfite reductase alpha subunit (flavoprotein) (COG0369; EC 1.8.1.2): CC_RS15980 (WP_010920899.1, 504 aa)
  hydrogen sulfide + 3 NADP(+) + 3 H2O = sulfite + 3 NADPH + 4 H(+)
- CysI, Sulfite reductase beta subunit (hemoprotein) (COG0155; EC 1.8.1.2): CC_RS05890 (WP_010919003.1, 552 aa)
  hydrogen sulfide + 3 NADP(+) + 3 H2O = sulfite + 3 NADPH + 4 H(+)
- CysE, Serine acetyltransferase (COG1045; EC 2.3.1.30): CC_RS13840 (WP_010920503.1, 279 aa)
  L-serine + acetyl-CoA = O-acetyl-L-serine + CoA
- CysK, Cysteine synthase (COG0031; EC 2.5.1.47): CC_RS07490 (WP_010919302.1, 332 aa), CC_RS18935 (WP_010921452.1, 328 aa)
  O-acetyl-L-serine + hydrogen sulfide = L-cysteine + acetate
Not found in this genome: MET3 (COG2046)
